A KEGG organism pathway
Organism: Lineus longissimus (bootlace worm) (Eukaryotes > Animals > other Protostomes > Ribbon worms)
Genes are placed on KEGG's reference pathway by orthology. The organism may not use every step.

## Genes
135492659: single-stranded DNA-binding protein, mitochondrial-like [K03111]
135487567: mismatch repair endonuclease PMS2-like [K10858]
135500238: DNA mismatch repair protein Mlh1-like isoform X1 [K08734]
135503009: DNA mismatch repair protein Msh6-like [K08737]
135488135: DNA mismatch repair protein Msh2-like [K08735]
135503224: replication factor [K10754]

This pathway is Mismatch repair - Lineus longissimus (bootlace worm).
KEGG pathway llon03430
Class: Genetic Information Processing > Replication and repair
